Organism: Virgibacillus salinus. Proteins placed by automatic annotation (unreviewed entries).

Sub-pathway: L-threonine from L-aspartate
Step 1 of 5: aspartate kinase (EC 2.7.2.4). Genes: SAMN05216231_0918 (A0A1H0YXY1), SAMN05216231_1777 (A0A1H1BIM3), SAMN05216231_2081 (A0A1H1C5C8)
  L-aspartate + ATP = 4-phospho-L-aspartate + ADP [RHEA:23776]
Step 2 of 5: aspartate-semialdehyde dehydrogenase (EC 1.2.1.11). Genes: asd (SAMN05216231_2082, A0A1H1C5F9)
  L-aspartate 4-semialdehyde + phosphate + NADP(+) = 4-phospho-L-aspartate + NADPH + H(+) [RHEA:24284]
Step 3 of 5: homoserine dehydrogenase (EC 1.1.1.3). Genes: SAMN05216231_0502 (A0A1H0Y900), SAMN05216231_0919 (A0A1H0YYA4)
  L-homoserine + NADP(+) = L-aspartate 4-semialdehyde + NADPH + H(+) [RHEA:15761]
Step 4 of 5: homoserine kinase (EC 2.7.1.39). Genes: thrB (SAMN05216231_0921, A0A1H0YYB6)
  L-homoserine + ATP = O-phospho-L-homoserine + ADP + H(+) [RHEA:13985]
Step 5 of 5: threonine synthase (EC 4.2.3.1). Genes: SAMN05216231_0920 (A0A1H0YZB1)
  O-phospho-L-homoserine + H2O = L-threonine + phosphate [RHEA:10840]

Pathway: L-threonine biosynthesis (amino-acid biosynthesis) in Virgibacillus salinus.
